# Glycerophospholipid metabolism - Babylonia areolata (ivory shell)
KEGG pathway barl00564
Organism: Babylonia areolata (ivory shell) (Eukaryotes > Animals > other Protostomes > Mollusks)
Derived from the reference map by orthology, which does not show that the pathway is active here.
Only part of this genome's gene assignments is listed here.
Class: Metabolism > Lipid metabolism

Phosphatidylcholine (PC) biosynthesis, choline => PC (module M00090, complete in this genome):
1) Choline => Choline phosphate. ATP + Choline <=> ADP + Choline phosphate (R01021, EC 2.7.1.32). Catalysed by choline/ethanolamine kinase: 143286883.
2) Choline phosphate => CDP-choline. CTP + Choline phosphate <=> Diphosphate + CDP-choline (R01890, EC 2.7.7.15). Catalysed by choline-phosphate cytidylyltransferase: 143275566.
3) CDP-choline => Phosphatidylcholine. CDP-choline + 1,2-Diacyl-sn-glycerol <=> CMP + Phosphatidylcholine (R01321, EC 2.7.8.2). Catalysed by choline/ethanolamine phosphotransferase: 143286805.

Phosphatidylcholine (PC) biosynthesis, PE => PC (module M00091, complete in this genome):
1) Phosphatidylethanolamine => Phosphatidyl-N-methylethanolamine. S-Adenosyl-L-methionine + Phosphatidylethanolamine <=> S-Adenosyl-L-homocysteine + Phosphatidyl-N-methylethanolamine (R02056, EC 2.1.1.17). Catalysed by phosphatidylethanolamine/phosphatidyl-N-methylethanolamine N-methyltransferase: 143290150.
2) Phosphatidyl-N-methylethanolamine => Phosphatidyl-N-dimethylethanolamine. S-Adenosyl-L-methionine + Phosphatidyl-N-methylethanolamine <=> S-Adenosyl-L-homocysteine + Phosphatidyl-N-dimethylethanolamine (R03424, EC 2.1.1.71). Catalysed by phosphatidylethanolamine/phosphatidyl-N-methylethanolamine N-methyltransferase: 143290150.
3) Phosphatidyl-N-dimethylethanolamine => Phosphatidylcholine. S-Adenosyl-L-methionine + Phosphatidyl-N-dimethylethanolamine <=> S-Adenosyl-L-homocysteine + Phosphatidylcholine (R01320, EC 2.1.1.71). Catalysed by phosphatidylethanolamine/phosphatidyl-N-methylethanolamine N-methyltransferase: 143290150.

Phosphatidylethanolamine (PE) biosynthesis, ethanolamine => PE (module M00092, complete in this genome):
1) Ethanolamine => Ethanolamine phosphate. ATP + Ethanolamine <=> ADP + Ethanolamine phosphate (R01468, EC 2.7.1.82). Catalysed by ethanolamine kinase: 143275554; choline/ethanolamine kinase: 143286883.
2) Ethanolamine phosphate => CDP-ethanolamine. CTP + Ethanolamine phosphate <=> Diphosphate + CDP-ethanolamine (R02038, EC 2.7.7.14). Catalysed by ethanolamine-phosphate cytidylyltransferase: 143292409.
3) CDP-ethanolamine => Phosphatidylethanolamine. CDP-ethanolamine + 1,2-Diacyl-sn-glycerol <=> CMP + Phosphatidylethanolamine (R02057, EC 2.7.8.1). Catalysed by ethanolaminephosphotransferase: 143295381; choline/ethanolamine phosphotransferase: 143286805.

Further reactions:
* Phosphatidylcholine => Phosphatidate. Phosphatidylcholine + H2O <=> Phosphatidate + Choline (R01310, EC 3.1.4.4). Catalysed by phospholipase D3/4: 143280774.
* Phosphatidate => 1,2-Diacyl-sn-glycerol. Phosphatidate + H2O <=> 1,2-Diacyl-sn-glycerol + Orthophosphate (R02239, EC 3.1.3.4). Catalysed by diacylglycerol diphosphate phosphatase / phosphatidate phosphatase: 143293652.
* 1,2-Diacyl-sn-glycerol => Phosphatidate. ATP + 1,2-Diacyl-sn-glycerol <=> ADP + Phosphatidate (R02240, EC 2.7.1.107). Catalysed by diacylglycerol kinase (ATP): 143283556.
* Phosphatidylcholine => 1-Acyl-sn-glycero-3-phosphocholine. Phosphatidylcholine + H2O <=> 1-Acyl-sn-glycero-3-phosphocholine + Fatty acid (R01315, EC 3.1.1.4). Catalysed by cytosolic phospholipase A2: 143275481; calcium-independent phospholipase A2: 143292694; HRAS-like suppressor 3: 143277005.
* 1-Acyl-sn-glycero-3-phosphocholine => Phosphatidylcholine. Acyl-CoA + 1-Acyl-sn-glycero-3-phosphocholine <=> CoA + Phosphatidylcholine (R01318, EC 2.3.1.23). Catalysed by lysophosphatidylcholine acyltransferase / lyso-PAF acetyltransferase: 143285520; lysophospholipid acyltransferase 5: 143302088.
* Phosphatidylcholine => 2-Acyl-sn-glycero-3-phosphocholine. Phosphatidylcholine + H2O <=> 2-Acyl-sn-glycero-3-phosphocholine + Fatty acid (R01316, EC 3.1.1.32). Catalysed by HRAS-like suppressor 3: 143277005.
* 1-Acyl-sn-glycero-3-phosphocholine => sn-Glycero-3-phosphocholine. 1-Acyl-sn-glycero-3-phosphocholine + H2O <=> sn-Glycero-3-phosphocholine + Fatty acid (R02746, EC 3.1.1.5). Catalysed by lysophospholipid hydrolase: 143289975.
* sn-Glycero-3-phosphocholine => sn-Glycerol 3-phosphate + Choline. sn-Glycero-3-phosphocholine + H2O <=> Choline + sn-Glycerol 3-phosphate (R01030, EC 3.1.4.2). Catalysed by glycerophosphocholine phosphodiesterase GPCPD1: 143275953.
* Glycerone phosphate => Acylglycerone phosphate. Acyl-CoA + Glycerone phosphate <=> CoA + Acylglycerone phosphate (R01013, EC 2.3.1.42). Catalysed by glyceronephosphate O-acyltransferase: 143295895.
* 1-Acyl-sn-glycerol 3-phosphate => Phosphatidate. Phosphatidate + CoA <=> 1-Acyl-sn-glycerol 3-phosphate + Acyl-CoA (R02241, EC 2.3.1.51). Catalysed by lysophosphatidate acyltransferase: 143276166; lysocardiolipin and lysophospholipid acyltransferase: 143281030; lysophosphatidic acid acyltransferase / lysophosphatidylinositol acyltransferase: 143297795; lysophosphatidiate acyltransferase: 143295119.
* sn-Glycerol 3-phosphate => 1-Acyl-sn-glycerol 3-phosphate. sn-Glycerol 3-phosphate + Acyl-CoA <=> 1-Acyl-sn-glycerol 3-phosphate + CoA (R00851, EC 2.3.1.15). Catalysed by glycerol-3-phosphate O-acyltransferase 1/2: 143279464.
* CDP-glycerol => sn-Glycerol 3-phosphate. CDP-glycerol + H2O <=> CMP + sn-Glycerol 3-phosphate (R00855, EC 3.6.1.16). Catalysed by manganese-dependent ADP-ribose/CDP-alcohol diphosphatase: 143292447.
* Phosphatidylserine => 2-Acyl-sn-glycero-3-phosphoserine. Phosphatidylserine + H2O <=> 2-Acyl-sn-glycero-3-phosphoserine + Fatty acid (R04034, EC 3.1.1.32). Catalysed by HRAS-like suppressor 3: 143277005.
* 2-Acyl-sn-glycero-3-phosphocholine => sn-Glycero-3-phosphocholine. 2-Acyl-sn-glycero-3-phosphocholine + H2O <=> sn-Glycero-3-phosphocholine + Fatty acid (R02747, EC 3.1.1.5). Catalysed by lysophospholipid hydrolase: 143289975.
* Phosphatidylethanolamine => Phosphatidate. Phosphatidylethanolamine + H2O <=> Ethanolamine + Phosphatidate (R02051, EC 3.1.4.4). Catalysed by phospholipase D3/4: 143280774.
* Phosphatidylethanolamine => Ethanolamine phosphate + 1,2-Diacyl-sn-glycerol. Phosphatidylethanolamine + H2O <=> 1,2-Diacyl-sn-glycerol + Ethanolamine phosphate (R02052, EC 3.1.4.62). Catalysed by ceramide phosphoethanolamine synthase / phosphatidylethanolamine phospholipase C: 143287548.
* Phosphatidylethanolamine => 1-Acyl-sn-glycero-3-phosphoethanolamine. Phosphatidylethanolamine + H2O <=> 1-Acyl-sn-glycero-3-phosphoethanolamine + Fatty acid (R02053, EC 3.1.1.4). Catalysed by cytosolic phospholipase A2: 143275481; calcium-independent phospholipase A2: 143292694; HRAS-like suppressor 3: 143277005.
* 1-Acyl-sn-glycero-3-phosphoethanolamine => sn-Glycero-3-phosphoethanolamine. 1-Acyl-sn-glycero-3-phosphoethanolamine + H2O <=> Fatty acid + sn-Glycero-3-phosphoethanolamine (R03416, EC 3.1.1.5). Catalysed by lysophospholipid hydrolase: 143289975.
* sn-Glycero-3-phosphoethanolamine => Ethanolamine + sn-Glycerol 3-phosphate. sn-Glycero-3-phosphoethanolamine + H2O <=> Ethanolamine + sn-Glycerol 3-phosphate (R01470, EC 3.1.4.2). Catalysed by glycerophosphocholine phosphodiesterase GPCPD1: 143275953.
* 1-Acyl-sn-glycero-3-phosphoethanolamine => Phosphatidylethanolamine. Phosphatidylethanolamine + CoA <=> 1-Acyl-sn-glycero-3-phosphoethanolamine + Acyl-CoA (R04480, EC 2.3.1.23). Catalysed by lysophospholipid acyltransferase 5: 143302088.
* Phosphatidylethanolamine => 2-Acyl-sn-glycero-3-phosphoethanolamine. Phosphatidylethanolamine + H2O <=> 2-Acyl-sn-glycero-3-phosphoethanolamine + Fatty acid (R02054, EC 3.1.1.32). Catalysed by HRAS-like suppressor 3: 143277005.
* 2-Acyl-sn-glycero-3-phosphoethanolamine => sn-Glycero-3-phosphoethanolamine. 2-Acyl-sn-glycero-3-phosphoethanolamine + H2O <=> Fatty acid + sn-Glycero-3-phosphoethanolamine (R03417, EC 3.1.1.5). Catalysed by lysophospholipid hydrolase: 143289975.
* Phosphatidylethanolamine => Phosphatidylserine. Phosphatidylethanolamine + L-Serine <=> Phosphatidylserine + Ethanolamine (R07376, EC 2.7.8.29). Catalysed by phosphatidylserine synthase 2: 143286857.
* CDP-diacylglycerol => Phosphatidylglycerophosphate. CDP-diacylglycerol + sn-Glycerol 3-phosphate <=> CMP + Phosphatidylglycerophosphate (R01801, EC 2.7.8.5). Catalysed by CDP-diacylglycerol---glycerol-3-phosphate 3-phosphatidyltransferase: 143294055.
* CDP-diacylglycerol + Phosphatidylglycerol => Cardiolipin. Phosphatidylglycerol + CDP-diacylglycerol <=> Cardiolipin + CMP (R02030, EC 2.7.8.41). Catalysed by cardiolipin synthase (CMP-forming): 143281564.
* Monolysocardiolipin => Cardiolipin. Acyl-CoA + Monolysocardiolipin <=> CoA + Cardiolipin (R09037, EC 2.3.1.-). Catalysed by lysocardiolipin and lysophospholipid acyltransferase: 143281030.
* CDP-diacylglycerol => 1-Phosphatidyl-D-myo-inositol. CDP-diacylglycerol + myo-Inositol <=> CMP + 1-Phosphatidyl-D-myo-inositol (R01802, EC 2.7.8.11). Catalysed by CDP-diacylglycerol--inositol 3-phosphatidyltransferase: 143302204.
* 1-Acylglycerophosphoinositol => 1-Phosphatidyl-D-myo-inositol. Acyl-CoA + 1-Acylglycerophosphoinositol <=> CoA + 1-Phosphatidyl-D-myo-inositol (R09034, EC 2.3.1.-). Catalysed by lysocardiolipin and lysophospholipid acyltransferase: 143281030; lysophospholipid acyltransferase 7: 143292783; lysophosphatidic acid acyltransferase / lysophosphatidylinositol acyltransferase: 143297795.
* 1-Acyl-sn-glycero-3-phosphoserine => Phosphatidylserine. Acyl-CoA + 1-Acyl-sn-glycero-3-phosphoserine <=> CoA + Phosphatidylserine (R09035, EC 2.3.1.-). Catalysed by lysophospholipid acyltransferase 5: 143302088.
* 1-Acyl-sn-glycero-3-phosphoglycerol => Phosphatidylglycerol. Acyl-CoA + 1-Acyl-sn-glycero-3-phosphoglycerol <=> CoA + Phosphatidylglycerol (R09036, EC 2.3.1.-). Catalysed by lysophosphatidylcholine acyltransferase / lyso-PAF acetyltransferase: 143285520; lysocardiolipin and lysophospholipid acyltransferase: 143281030; lysophosphatidylglycerol acyltransferase 1: 143281704.

Modules complete in this genome:
* Phosphatidylcholine (PC) biosynthesis, choline => PC (M00090)
* Phosphatidylcholine (PC) biosynthesis, PE => PC (M00091)
* Phosphatidylethanolamine (PE) biosynthesis, ethanolamine => PE (M00092)
